FMN biosynthesis in Cryobacterium ruanii

Class: Cofactor biosynthesis. Proteins placed by automatic annotation (unreviewed entries).

Sub-pathway: FMN from riboflavin (ATP route)
Step 1 of 1: riboflavin kinase (EC 2.7.1.26); FAD synthase (EC 2.7.7.2). Genes: E3T47_14845 (A0A4R9ALU5)
  riboflavin + ATP = FMN + ADP + H(+) [RHEA:14357]
  FMN + ATP + H(+) = FAD + diphosphate [RHEA:17237]
